# Cytoskeleton organisation > microfilament network > myosin microfilament-based motor protein activities > class XI myosin

Organism: Salvia bowleyana
Source: MapMan bin assignment (PLAZA 5.0)

Genes assigned to this bin (4):
SalBow4G0304 SalBow4G1735 SalBow5G4903 SalBow6G2632

Identifier: 20.2.4.1
Parent bin: Cytoskeleton organisation > microfilament network > myosin microfilament-based motor protein activities
